Organism: Butyricicoccus pullicaecorum 1.2. Proteins placed by automatic annotation (unreviewed entries).

Member: N-acetylglucosaminyldiphosphoundecaprenol N-acetyl-beta-D-mannosaminyltransferase (EC 2.4.1.187). Genes: HMPREF1526_00409 (R8W4S1)
  UDP-N-acetyl-alpha-D-mannosamine + N-acetyl-alpha-D-glucosaminyl-di-trans,octa-cis-undecaprenyl diphosphate = N-acetyl-beta-D-mannosaminyl-(1->4)-N-acetyl-alpha-D-glucosaminyl di-trans,octa-cis-undecaprenyl diphosphate + UDP + H(+) [RHEA:16053]

Pathway: teichoic acid biosynthesis (cell wall biogenesis) in Butyricicoccus pullicaecorum 1.2.
